Gut microbiome atlas model msp_0500: Glycolysis / Gluconeogenesis
Organism: unclassified Erysipelotrichaceae (metagenomic species pangenome msp_0500)
24 reactions.
The model file names no subsystems; reactions are grouped by the subsystem or pathway that their identifiers have in BiGG, VMH, KEGG or MetaCyc, so a group may be only a fragment of its pathway.

1. Acetate:CoA ligase (ADP-forming), EC 6.2.1.13
   ATP + CoA + Acetate <=> ADP + Phosphate + Acetyl-CoA  (cytosol)

2. acetyl-CoA:enzyme N6-(dihydrolipoyl)lysine S-acetyltransferase, EC 2.3.1.12
   Acetyl-CoA + Dihydrolipoamide <=> CoA + S-Acetyldihydrolipoamide  (cytosol)

3. Acetate:CoA ligase (AMP-forming), EC 6.2.1.1
   ATP + CoA + Acetate + H+ => PPi + AMP + Acetyl-CoA  (cytosol)

4. ATP:oxaloacetate carboxy-lyase (transphosphorylating), EC 4.1.1.49
   ATP + Oxaloacetate + H+ => ADP + CO2 + Phosphoenolpyruvate  (cytosol)

5. ATP:pyruvate O2-phosphotransferase, EC 2.7.1.40
   ADP + Phosphoenolpyruvate => ATP + Pyruvate  (cytosol)

6. pyruvate:thiamin diphosphate acetaldehydetransferase, EC 1.2.4.1, 2.2.1.6, 4.1.1.1
   Pyruvate + TPP + H+ => CO2 + 2-Hydroxyethyl-ThPP  (cytosol)

7. (S)-Lactate:NAD+ oxidoreductase, EC 1.1.1.27
   NADH + Pyruvate + H+ => NAD + L-Lactate  (cytosol)

8. pyruvate:ferredoxin 2-oxidoreductase (CoA-acetylating), EC 1.2.7.1
   CoA + Pyruvate + 2 Oxidizedferredoxin => CO2 + Acetyl-CoA + 2 H+ + 2 Reducedferredoxin  (cytosol)

9. 2-Phospho-D-glycerate hydro-lyase, EC 4.2.1.11
   2-Phospho-D-glycerate <=> H2O + Phosphoenolpyruvate  (cytosol)

10. Ethanol:NAD+ oxidoreductase, EC 1.1.1.1, 1.1.1.71
   NAD + Ethanol <=> NADH + H+ + Acetaldehyde  (cytosol)

11. alpha-D-Glucose 1-phosphate 1,6-phosphomutase, EC 5.4.2.2, 5.4.2.5
   Glucose-1-phosphate <=> D-glucose-6-phosphate  (cytosol)

12. alpha-D-Glucose 6-phosphate ketol-isomerase, EC 5.1.3.15, 5.3.1.9
   D-glucose-6-phosphate <=> beta-D-Glucose 6-phosphate  (cytosol)

13. beta-D-Glucose 6-phosphate ketol-isomerase, EC 5.3.1.9
   beta-D-Glucose 6-phosphate <=> D-fructose-6-phosphate  (cytosol)

14. D-Glyceraldehyde-3-phosphate ketol-isomerase, EC 5.3.1.1
   Glyceraldehyde3-phosphate <=> Glycerone-phosphate  (cytosol)

15. D-Glyceraldehyde-3-phosphate:NAD+ oxidoreductase(phosphorylating), EC 1.2.1.12, 1.2.1.13, 1.2.1.59
   NAD + Phosphate + Glyceraldehyde3-phosphate <=> NADH + 1,3-Bisphospho-D-glycerate  (cytosol)

16. ATP:3-phospho-D-glycerate 1-phosphotransferase, EC 2.7.2.3
   ADP + 1,3-Bisphospho-D-glycerate => ATP + H+ + 3-Phosphoglycerate  (cytosol)

17. 2-Phospho-D-glycerate 2,3-phosphomutase, EC 5.4.2.1, 5.4.2.4
   2-Phospho-D-glycerate <=> 3-Phosphoglycerate  (cytosol)

18. alpha-D-Glucose 1-epimerase, EC 5.1.3.3
   D-Glucose <=> beta-D-Glucose  (cytosol)

19. ATP:D-glucose 6-phosphotransferase, EC 2.7.1.1, 2.7.1.2
   ATP + beta-D-Glucose => ADP + beta-D-Glucose 6-phosphate  (cytosol)

20. Protein-N(pai)-phosphohistidine:sugar N(pai)-phosphotransferase, EC 2.7.1.69
   D-Glucose + H+ + Protein N-pros-phosphohistidine => D-glucose-6-phosphate + Protein histidine  (cytosol)

21. Protein-N(pai)-phosphohistidine:sugar N(pai)-phosphotransferase, EC 2.7.1.69
   H+ + Salicin + Protein N-pros-phosphohistidine => Salicin-6P + Protein histidine  (cytosol)

22. Salicin 6-phosphate glucohydrolase, EC 3.2.1.86
   H2O + Salicin-6P => beta-D-Glucose 6-phosphate + Saligenin  (cytosol)

23. Protein-N(pai)-phosphohistidine:sugar N(pai)-phosphotransferase, EC 2.7.1.69
   H+ + Ursin + Protein N-pros-phosphohistidine => Arbutin-6P + Protein histidine  (cytosol)

24. Arbutin 6-phosphate glucohydrolase, EC 3.2.1.86
   H2O + Arbutin-6P => Quinol + beta-D-Glucose 6-phosphate  (cytosol)